Protein modification > phosphorylation > TKL protein kinase superfamily > MLK protein kinase families > protein kinase (MLK-I)
Carpinus fangiana, MapMan bin assignment (PLAZA 5.0)

Identifier: 18.4.1.31.1
Parent bin: Protein modification > phosphorylation > TKL protein kinase superfamily > MLK protein kinase families

Genes assigned to this bin (1):
- Cfa012847
